Organism: Sporolactobacillus inulinus CASD. Proteins placed by automatic annotation (unreviewed entries).

Sub-pathway: CoA from (R)-pantothenate
Step 1 of 5: pantothenate kinase (EC 2.7.1.33). Genes: coaX (SINU_07550, A0A0U1QP17)
  (R)-pantothenate + ATP = (R)-4'-phosphopantothenate + ADP + H(+) [RHEA:16373]
Step 3 of 5: phosphopantothenoylcysteine decarboxylase (EC 4.1.1.36); phosphopantothenate--cysteine ligase (CTP) (EC 6.3.2.5). Genes: coaBC (SINU_11160, A0A0U1QM04)
  N-[(R)-4-phosphopantothenoyl]-L-cysteine + H(+) = (R)-4'-phosphopantetheine + CO2 [RHEA:16793]
  (R)-4'-phosphopantothenate + L-cysteine + CTP = N-[(R)-4-phosphopantothenoyl]-L-cysteine + CMP + diphosphate + H(+) [RHEA:19397]
Step 4 of 5: pantetheine-phosphate adenylyltransferase (EC 2.7.7.3). Genes: coaD (SINU_13595, A0A0U1QKR3)
  (R)-4'-phosphopantetheine + ATP + H(+) = 3'-dephospho-CoA + diphosphate [RHEA:19801]
Step 5 of 5: dephospho-CoA kinase (EC 2.7.1.24). Genes: coaE (SINU_13395, A0A0U1QKW1)
  3'-dephospho-CoA + ATP = ADP + CoA + H(+) [RHEA:18245]

Pathway: coenzyme A biosynthesis (cofactor biosynthesis) in Sporolactobacillus inulinus CASD.
